Organism: Canis lupus familiaris

Receptors in cell-cell communication lists:
1. TIE1: listed by ConnectomeDB2025; inferred from the human pair; PMID 31474362

Ligand: LECT2